Carbohydrate-active enzymes of one genome, by CAZy family (locus or protein name [GenBank protein]).
Glycoside Hydrolases (GH) in 36 proteins; GlycosylTransferases (GT) in 28 proteins; Polysaccharide Lyases (PL) in 2 proteins; Carbohydrate Esterases (CE) in 2 proteins; Carbohydrate-Binding Modules (CBM) in 11 proteins

GH1 (8): DK878_09230 [QLL56172.1]; DK878_09240 [QLL56174.1]; DK878_01000 [QLL54686.1]; DK878_10510 [QLL56407.1]; DK878_06010 (LacG) [QLL55570.1]; DK878_04415 [QLL55282.1]; DK878_09190 [QLL56164.1]; DK878_09175 [QLL56161.1]
GH2 (1): DK878_06555 [QLL55673.1]
GH3 (2): DK878_06520 [QLL55666.1]; DK878_06515 [QLL55665.1]
GH4 (1): DK878_10515 [QLL56408.1]
GH13 (3): DK878_07815 (GtfA) [QLL55910.1]; DK878_01210 (TreC) [QLL54724.1]; DK878_07810 [QLL55909.1]
GH23 (1): DK878_05025 [QLL55391.1]
GH25 (1): DK878_03635 [QLL55139.1]
GH29 (1): DK878_05225 [QLL55430.1]
GH32 (2): DK878_04140 [QLL55229.1]; DK878_09110 [QLL56565.1]
GH35 (1): DK878_03255 [QLL55072.1]
GH36 (2): DK878_05220 [QLL55429.1]; DK878_00960 [QLL54678.1]
GH73 (1): DK878_07565 (fragment) [QLL55862.1]
GH77 (2): DK878_10735 (MalQ) [QLL56448.1]; DK878_02035 (MalQ) [QLL54864.1]
GH88 (1): DK878_06795 [QLL55720.1]
GH136 (1): DK878_01135 [QLL54711.1]
GH170 (1): DK878_10505 [QLL56406.1]
GH185 (1): DK878_01130 [QLL54710.1]
GT2 (8): DK878_05870 [QLL55547.1]; DK878_07515 [QLL55852.1]; DK878_02480 [QLL54946.1]; DK878_07550 [QLL55859.1]; DK878_01755 (fragment) [QLL56517.1]; DK878_07500 [QLL55849.1]; DK878_10795 [QLL56460.1]; DK878_02475 [QLL54945.1]
GT4 (7): DK878_07505 [QLL55850.1]; DK878_02460 [QLL54943.1]; DK878_03965 [QLL55197.1]; DK878_07555 [QLL55860.1]; DK878_02455 [QLL54942.1]; DK878_07510 [QLL55851.1]; DK878_03960 [QLL55196.1]
GT5 (1): DK878_05915 [QLL55555.1]
GT8 (1): DK878_07520 [QLL55853.1]
GT28 (1): DK878_03395 [QLL55097.1]
GT35 (2): DK878_04610 (GlgP) [QLL55320.1]; DK878_02040 (GlgP) [QLL54865.1]
GT51 (3): DK878_02120 [QLL54880.1]; DK878_09980 [QLL56310.1]; DK878_00735 [QLL54635.1]
GT100 (1): DK878_02505 [QLL54951.1]
GT119 (2): DK878_03650 [QLL55141.1]; DK878_04225 [QLL55246.1]
GTnc (2): DK878_02465 [QLL56523.1]; DK878_07490 [QLL55847.1]
PL12 (1): DK878_06760 [QLL56551.1]
CE4 (1): DK878_08240 [QLL55989.1]
CE9 (1): DK878_06985 (NagA) [QLL55755.1]
CBM32+GH16+GH20 (1): DK878_02730 [QLL54989.1]
CBM41+CBM41+GH13+CBM41+CBM41+CBM48+GH13 (1): DK878_10445 [QLL56572.1]
CBM48+GH13 (1): DK878_05920 [QLL55556.1]
CBM50 (2): DK878_01205 [QLL56514.1]; DK878_10875 [QLL56475.1]
CBM50+CBM50 (1): DK878_01080 [QLL54701.1]
CBM51+CBM51+GH98 (1): DK878_05210 [QLL55427.1]
CBM68+CBM48+GH13 (1): DK878_10765 (PulA) [QLL56454.1]
CBM70+PL8 (1): DK878_06770 [QLL55715.1]

This is Streptococcus suis ISU2660.